5-phospho-alpha-D-ribose 1-diphosphate biosynthesis in Salipiger abyssi

Class: Metabolic intermediate biosynthesis. Proteins placed by automatic annotation (unreviewed entries).

Sub-pathway: 5-phospho-alpha-D-ribose 1-diphosphate from D-ribose 5-phosphate (route I)
Step 1 of 1: ribose-phosphate diphosphokinase (EC 2.7.6.1). Genes: prs (Ga0080574_TMP2480, A0A1P8UTS2)
  D-ribose 5-phosphate + ATP = 5-phospho-alpha-D-ribose 1-diphosphate + AMP + H(+) [RHEA:15609]

Sub-pathway: 5-phospho-alpha-D-ribose 1-diphosphate from D-ribose 5-phosphate (route II)
Step 3 of 3: ribose 1,5-bisphosphate phosphokinase (EC 2.7.4.23). Genes: phnN (Ga0080574_TMP3562, A0A1P8UX34)
  alpha-D-ribose 1,5-bisphosphate + ATP = 5-phospho-alpha-D-ribose 1-diphosphate + ADP [RHEA:20109]

Not placed at a step:
Member: phosphopentomutase (EC 5.4.2.7). Genes: deoB (Ga0080574_TMP1433, A0A1P8UQW5)
  2-deoxy-alpha-D-ribose 1-phosphate = 2-deoxy-D-ribose 5-phosphate [RHEA:27658]
  alpha-D-ribose 1-phosphate = D-ribose 5-phosphate [RHEA:18793]
